# Cell wall organisation > sporopollenin

Organism: Petunia axillaris
Source: MapMan bin assignment (PLAZA 5.0)

Cell wall organisation > sporopollenin > biosynthesis (9):
Peaxi162Scf00025g00014, Peaxi162Scf00166g00529, Peaxi162Scf00218g00146, Peaxi162Scf00362g01037, Peaxi162Scf00377g00827, Peaxi162Scf00463g00320, Peaxi162Scf00911g00028, Peaxi162Scf00919g00313, Peaxi162Scf03974g00003

Cell wall organisation > sporopollenin > export (1):
Peaxi162Scf00139g01031

Cell wall organisation > sporopollenin > exine wall formation (4):
Peaxi162Scf00009g02022 Peaxi162Scf00141g00813 Peaxi162Scf00732g00434 Peaxi162Scf00842g00430

Identifier: 21.8
Parent bin: Cell wall organisation
Child terms with annotated genes: Cell wall organisation > sporopollenin > biosynthesis (9); Cell wall organisation > sporopollenin > export (1); Cell wall organisation > sporopollenin > exine wall formation (4)
